# Base excision repair - Flavobacterium channae
KEGG pathway fcb03410
Organism: Flavobacterium channae (Prokaryotes > Bacteria > Bacteroidota > Flavobacterium)
Projected from a reference pathway through KEGG orthologs, so not all of it need apply to this organism.
Only part of this genome's gene assignments is listed here.
Class: Genetic Information Processing > Replication and repair

Base excision repair (BER) is the predominant DNA damage repair pathway for the processing of small base lesions, derived from oxidation and alkylation damages. BER is normally defined as DNA repair initiated by lesion-specific DNA glycosylases and completed by either of the two sub-pathways: short-patch BER where only one nucleotide is replaced and long-patch BER where 2-13 nucleotides are replaced. Each sub-pathway of BER relies on the formation of protein complexes that assemble at the site of the DNA lesion and facilitate repair in a coordinated fashion. This process of complex formation appears to provide an increase in specificity and efficiency to the BER pathway, thereby facilitating the maintenance of genome integrity by preventing the accumulation of highly toxic repair intermediates.

Genes
xth (LOS89_12300): exodeoxyribonuclease III [K01142; EC 3.1.11.2]
LOS89_11440: DNA-3-methyladenine glycosylase I [K01246; EC 3.2.2.20]
ligA (LOS89_04710): NAD-dependent DNA ligase LigA [K01972; EC 6.5.1.2]
polA (LOS89_11380): DNA polymerase I [K02335; EC 2.7.7.7]
mutY (LOS89_01225): A\/G-specific adenine glycosylase [K03575; EC 3.2.2.31]
ung (LOS89_06105): uracil-DNA glycosylase [K03648; EC 3.2.2.27]
recJ (LOS89_01035): single-stranded-DNA-specific exonuclease [K07462; EC 3.1.-.-]
LOS89_05195: endonuclease III [K10773; EC 3.2.2.-, 4.2.99.18]
